Pathway: Starch and sucrose metabolism - Ochrobactrum quorumnocens
KEGG pathway och00500
Organism: Ochrobactrum quorumnocens (Prokaryotes > Bacteria > Alphaproteobacteria > Ochrobactrum)
Genes are placed on KEGG's reference pathway by orthology. The organism may not use every step.
Class: Metabolism > Carbohydrate metabolism

[Reactions]
D-Glucose 1-phosphate => UDP-glucose. UTP + D-Glucose 1-phosphate <=> Diphosphate + UDP-glucose (R00289, EC 2.7.7.9). Catalysed by UTP--glucose-1-phosphate uridylyltransferase: galU (CES85_5499).
D-Glucose 1-phosphate <=> D-Glucose 6-phosphate (R08639, EC 5.4.2.2). Catalysed by phosphoglucomutase: pgm (CES85_0065).
D-Glucose 1-phosphate => CDP-glucose. CTP + D-Glucose 1-phosphate <=> Diphosphate + CDP-glucose (R00956, EC 2.7.7.33). Catalysed by glucose-1-phosphate cytidylyltransferase: CES85_2827.
D-Glucose => D-Glucose 6-phosphate. ATP + D-Glucose <=> ADP + D-Glucose 6-phosphate (R00299, EC 2.7.1.2). Catalysed by glucokinase: glk (CES85_1980).
D-Glucose 6-phosphate <=> D-Fructose 6-phosphate (R00771, EC 5.3.1.9). Catalysed by glucose-6-phosphate isomerase: pgi (CES85_0313); glucose-6-phosphate isomerase, archaeal: CES85_4678.
UDP-glucose + D-Glucose 6-phosphate => alpha,alpha'-Trehalose 6-phosphate. UDP-glucose + alpha-D-Glucose 6-phosphate <=> UDP + alpha,alpha'-Trehalose 6-phosphate (R02737, EC 2.4.1.15). Catalysed by trehalose 6-phosphate synthase: otsA (CES85_2907).
alpha,alpha'-Trehalose 6-phosphate => alpha,alpha-Trehalose. alpha,alpha'-Trehalose 6-phosphate + H2O <=> alpha,alpha-Trehalose + Orthophosphate (R02778, EC 3.1.3.12). Catalysed by trehalose 6-phosphate phosphatase: otsB (CES85_2908).
D-Fructose => D-Fructose 6-phosphate. ATP + D-Fructose <=> ADP + D-Fructose 6-phosphate (R00760, EC 2.7.1.4). Catalysed by fructokinase: CES85_0128, CES85_3115.
